Molybdopterin biosynthesis in Jiangella alkaliphila DSM 45079

Genome GCF_900105925.1 (Actinomycetota); 10 of 12 orthologous groups present.

- ModA, ABC-type molybdate transport system, periplasmic component (COG0725): BLV05_RS12100 (WP_046769159.1, 271 aa)
- ModB, ABC-type molybdate transport system, permease component (COG4149): BLV05_RS12105 (WP_046769158.1, 268 aa)
- MoaA, GTP 3',8-cyclase MoaA (COG2896; EC 4.1.99.22): BLV05_RS19655 (WP_046769439.1, 329 aa)
- MoaC, Molybdenum cofactor biosynthesis enzyme MoaC (COG0315; EC 4.6.1.17): BLV05_RS09980 (WP_046772943.1, 157 aa)
- MoaE, Molybdopterin synthase catalytic subunit MoaE (COG0314; EC 2.8.1.12): BLV05_RS13045 (WP_046772170.1, 140 aa)
- MoaD, Molybdopterin synthase sulfur carrier subunit MoaD (COG1977; EC 2.8.1.12): BLV05_RS00710 (WP_046768304.1, 103 aa), BLV05_RS08565 (WP_046771165.1, 94 aa), BLV05_RS32125 (WP_046768616.1, 92 aa)
- MobA, Molybdopterin-guanine dinucleotide biosynthesis protein A (COG0746; EC 2.7.7.77): BLV05_RS04790 (WP_046767114.1, 191 aa)
- ThiF, Molybdopterin biosynthesis adenylyltransferase (COG0476; EC 2.7.7.80): BLV05_RS07125 (WP_046767825.1, 705 aa), BLV05_RS12925 (WP_046772188.1, 390 aa), BLV05_RS13015 (WP_046772174.1, 351 aa)
- MoeA, Molybdopterin Mo-transferase (COG0303; EC 2.10.1.1): BLV05_RS09975 (WP_046772944.1, 408 aa)
- MoaB, Molybdopterin adenylyltransferase MoaB/MogA (COG0521; EC 2.7.7.75): BLV05_RS09985 (WP_046772942.1, 163 aa)
Not found in this genome: ModC (COG4148), MobB (COG1763)
